Urea degradation in Labrys okinawensis

Class: Nitrogen metabolism. Proteins placed by automatic annotation (unreviewed entries).

Sub-pathway: CO(2) and NH(3) from urea (urease route)
Step 1 of 1: urease (EC 3.5.1.5). Genes: ureB (C5L14_01615, A0A2S9QIX9), ureA (C5L14_01625, A0A2S9QIY5), ureC (C5L14_01610, A0A2S9QK06)
  urea + 2 H2O + H(+) = hydrogencarbonate + 2 NH4(+) [RHEA:20557]
